Organism: Mus musculus (translated from human by orthology)

Regulation collected from pathway and interaction resources:
- Myc (Myc proto-oncogene protein) inhibits [this gene product] [SPIKE; PMID 17093053]
- E2f4 (Transcription factor E2F4) regulates transcription of [this gene product] [HTRIdb; PMID 17531812]

Target: B4gat1
Identifier: Q8BWP8
Protein name: Beta-1,4-glucuronyltransferase 1